UMP biosynthesis via de novo pathway in Halorubrum sodomense

Class: Pyrimidine metabolism. Proteins placed by automatic annotation (unreviewed entries).

Sub-pathway: (S)-dihydroorotate from bicarbonate
Step 1 of 3: carbamoyl-phosphate synthase (glutamine-hydrolyzing) (EC 6.3.5.5); glutaminase (EC 3.5.1.2). Genes: carA (SAMN04487937_0450, A0A1I6FL94)
  hydrogencarbonate + L-glutamine + 2 ATP + H2O = carbamoyl phosphate + L-glutamate + 2 ADP + phosphate + 2 H(+) [RHEA:18633]
  L-glutamine + H2O = L-glutamate + NH4(+) [RHEA:15889]
Step 1 of 3: carbamoyl-phosphate synthase (glutamine-hydrolyzing) (EC 6.3.5.5); carbamoyl-phosphate synthase (ammonia) (EC 6.3.4.16). Genes: carB (SAMN04487937_3026, A0A1I6I0R3)
  hydrogencarbonate + L-glutamine + 2 ATP + H2O = carbamoyl phosphate + L-glutamate + 2 ADP + phosphate + 2 H(+) [RHEA:18633]
  hydrogencarbonate + NH4(+) + 2 ATP = carbamoyl phosphate + 2 ADP + phosphate + 2 H(+) [RHEA:18029]
Step 2 of 3: aspartate carbamoyltransferase (EC 2.1.3.2). Genes: pyrB (SAMN04487937_2571, A0A1I6H8Q1)
  carbamoyl phosphate + L-aspartate = N-carbamoyl-L-aspartate + phosphate + H(+) [RHEA:20013]
Step 3 of 3: dihydroorotase (EC 3.5.2.3). Genes: pyrC (SAMN04487937_0806, A0A1I6FM15)
  (S)-dihydroorotate + H2O = N-carbamoyl-L-aspartate + H(+) [RHEA:24296]

Sub-pathway: orotate from (S)-dihydroorotate (quinone route)
Step 1 of 1: dihydroorotate dehydrogenase (quinone) (EC 1.3.5.2). Genes: pyrD (SAMN04487937_0006, A0A1I6FJS5)
  (S)-dihydroorotate + a quinone = orotate + a quinol [RHEA:30187]

Sub-pathway: UMP from orotate
Step 1 of 2: orotate phosphoribosyltransferase (EC 2.4.2.10). Genes: pyrE (SAMN04487937_1390, A0A1I6FYN3)
  orotidine 5'-phosphate + diphosphate = orotate + 5-phospho-alpha-D-ribose 1-diphosphate [RHEA:10380]
Step 2 of 2: orotidine-5'-phosphate decarboxylase (EC 4.1.1.23). Genes: pyrF (SAMN04487937_2869, A0A1I6HS42)
  orotidine 5'-phosphate + H(+) = UMP + CO2 [RHEA:11596]
